UMP biosynthesis via salvage pathway in Aphanothece hegewaldii CCALA 016

Class: Pyrimidine metabolism. Proteins placed by automatic annotation (unreviewed entries).

Other members. Genes: C7H19_08700 (A0A2T1LZ06)
